Tryptophan metabolism in Metamycoplasma arthritidis 158L3-1
Subsystem of KBase model GCF_000020065.1, a genome-scale metabolic model of Metamycoplasma arthritidis 158L3-1. It holds 3 reactions.
The model file names no subsystems; reactions are grouped by the subsystem or pathway that their identifiers have in BiGG, VMH, KEGG or MetaCyc, so a group may be only a fragment of its pathway.

1. L-Kynurenine hydrolase (rxn00728_c0), EC 3.7.1.3
   L-Alanine + H+ + Anthranilate -> H2O + L-Kynurenine  (cytosol)
   KEGG R00987

2. N-Formyl-L-kynurenine amidohydrolase (rxn01437_c0), EC 3.5.1.9
   Formate + H+ + L-Kynurenine -> H2O + N-Formylkynurenine  (cytosol)
   KEGG R01959

3. L-tryptophan:oxygen 2,3-oxidoreductase (decyclizing) (rxn00478_c0), EC 1.13.11.11, 1.13.11.52
   N-Formylkynurenine -> O2 + L-Tryptophan  (cytosol)
   KEGG R00678